Organism: Anthoceros agrestis
Source: MapMan bin assignment (PLAZA 5.0)

Genes assigned to this bin (3):
- AagrBONN_evm.TU.Sc2ySwM_228.3870
- AagrBONN_evm.TU.Sc2ySwM_344.2860
- AagrBONN_evm.TU.Sc2ySwM_368.520

MapMan bin: Solute transport > carrier-mediated transport > APC superfamily > aromatic amino acid transporter (HAAAP)
Identifier: 24.2.3.8
Parent bin: Solute transport > carrier-mediated transport > APC superfamily
